Organism: Sodalis ligni. Proteins placed by automatic annotation (unreviewed entries).

Member: D-alanine--D-alanine ligase (EC 6.3.2.4). Genes: ddl (EZJ58_2029, A0A4R1NB65), ddl (EZJ58_4781, A0A4R1NFS6)
  2 D-alanine + ATP = D-alanyl-D-alanine + ADP + phosphate + H(+) [RHEA:11224]
Member: UDP-N-acetylmuramate dehydrogenase (EC 1.3.1.98). Genes: murB (EZJ58_3843, A0A4R1NID6)
  UDP-N-acetyl-alpha-D-muramate + NADP(+) = UDP-N-acetyl-3-O-(1-carboxyvinyl)-alpha-D-glucosamine + NADPH + H(+) [RHEA:12248]
Member: glutamate racemase (EC 5.1.1.3). Genes: murI (EZJ58_3835, A0A4R1NFF3)
  L-glutamate = D-glutamate [RHEA:12813]
Member: UDP-N-acetylmuramoyl-L-alanine--D-glutamate ligase (EC 6.3.2.9). Genes: murD (EZJ58_4777, A0A4R1NKN7)
  UDP-N-acetyl-alpha-D-muramoyl-L-alanine + D-glutamate + ATP = UDP-N-acetyl-alpha-D-muramoyl-L-alanyl-D-glutamate + ADP + phosphate + H(+) [RHEA:16429]
Member: UDP-N-acetylglucosamine 1-carboxyvinyltransferase (EC 2.5.1.7). Genes: murA (EZJ58_2943, A0A4R1NKR2)
  phosphoenolpyruvate + UDP-N-acetyl-alpha-D-glucosamine = UDP-N-acetyl-3-O-(1-carboxyvinyl)-alpha-D-glucosamine + phosphate [RHEA:18681]
Member: UDP-N-acetylmuramate--L-alanine ligase (EC 6.3.2.8). Genes: murC (EZJ58_4780, A0A4R1NFS1)
  UDP-N-acetyl-alpha-D-muramate + L-alanine + ATP = UDP-N-acetyl-alpha-D-muramoyl-L-alanine + ADP + phosphate + H(+) [RHEA:23372]
Member: UDP-N-acetylmuramoyl-L-alanyl-D-glutamate--2,6-diaminopimelate ligase (EC 6.3.2.13). Genes: murE (EZJ58_4774, A0A4R1NHM2)
  UDP-N-acetyl-alpha-D-muramoyl-L-alanyl-D-glutamate + meso-2,6-diaminopimelate + ATP = UDP-N-acetyl-alpha-D-muramoyl-L-alanyl-gamma-D-glutamyl-meso-2,6-diaminopimelate + ADP + phosphate + H(+) [RHEA:23676]
Member: peptidoglycan glycosyltransferase (EC 2.4.99.28). Genes: mtgA (EZJ58_2927, A0A4R1NBE7), ftsW (EZJ58_4778, A0A4R1NG47), mrdB (EZJ58_2125, A0A4R1NH31), EZJ58_4834 (A0A4R1NHN5), EZJ58_3129 (A0A4R1NJP5)
  [GlcNAc-(1->4)-Mur2Ac(oyl-L-Ala-gamma-D-Glu-L-Lys-D-Ala-D-Ala)](n)-di-trans,octa-cis-undecaprenyl diphosphate + beta-D-GlcNAc-(1->4)-Mur2Ac(oyl-L-Ala-gamma-D-Glu-L-Lys-D-Ala-D-Ala)-di-trans,octa-cis-undecaprenyl diphosphate = [GlcNAc-(1->4)-Mur2Ac(oyl-L-Ala-gamma-D-Glu-L-Lys-D-Ala-D-Ala)](n+1)-di-trans,octa-cis-undecaprenyl diphosphate + di-trans,octa-cis-undecaprenyl diphosphate + H(+) [RHEA:23708]
Member: phospho-N-acetylmuramoyl-pentapeptide-transferase (EC 2.7.8.13). Genes: mraY (EZJ58_4776, A0A4R1NQ52)
  UDP-N-acetyl-alpha-D-muramoyl-L-alanyl-gamma-D-glutamyl-meso-2,6-diaminopimeloyl-D-alanyl-D-alanine + di-trans,octa-cis-undecaprenyl phosphate = di-trans,octa-cis-undecaprenyl diphospho-N-acetyl-alpha-D-muramoyl-L-alanyl-D-glutamyl-meso-2,6-diaminopimeloyl-D-alanyl-D-alanine + UMP [RHEA:28386]
Member: undecaprenyldiphospho-muramoylpentapeptide beta-N-acetylglucosaminyltransferase (EC 2.4.1.227). Genes: murG (EZJ58_4779, A0A4R1NGA2)
  di-trans,octa-cis-undecaprenyl diphospho-N-acetyl-alpha-D-muramoyl-L-alanyl-D-glutamyl-meso-2,6-diaminopimeloyl-D-alanyl-D-alanine + UDP-N-acetyl-alpha-D-glucosamine = di-trans,octa-cis-undecaprenyl diphospho-[N-acetyl-alpha-D-glucosaminyl-(1->4)]-N-acetyl-alpha-D-muramoyl-L-alanyl-D-glutamyl-meso-2,6-diaminopimeloyl-D-alanyl-D-alanine + UDP + H(+) [RHEA:31227]
Other members. Genes: ftsI (EZJ58_0383, A0A4R1N775), EZJ58_0694 (A0A4R1N7V7), EZJ58_1944 (A0A4R1N909), EZJ58_1879 (A0A4R1N973), mrdA (EZJ58_2124, A0A4R1N9G3), EZJ58_1748 (A0A4R1NDF9), murJ (EZJ58_0304, A0A4R1NDU8), EZJ58_4976 (A0A4R1NGK8), EZJ58_2127 (A0A4V2Q2T3), ftsI (EZJ58_4773, A0A4V2Q3F0)

Pathway: peptidoglycan biosynthesis (cell wall biogenesis) in Sodalis ligni.
